# O-Antigen nucleotide sugar biosynthesis - Bradyrhizobium lupini
KEGG pathway blup00541
Organism: Bradyrhizobium lupini (Prokaryotes > Bacteria > Alphaproteobacteria > Bradyrhizobium)
Projected from a reference pathway through KEGG orthologs, so not all of it need apply to this organism.
Only part of this genome's gene assignments is listed here.
Class: Metabolism > Glycan biosynthesis and metabolism

dTDP-L-Rha biosynthesis, Glc-1P => dTDP-L-Rha (module M00793, complete in this genome)
1) D-Glucose 1-phosphate => dTDP-glucose. Reaction R02328.
2) dTDP-glucose => dTDP-4-oxo-6-deoxy-D-glucose. dTDP-glucose <=> dTDP-4-oxo-6-deoxy-D-glucose + H2O (R06513, EC 4.2.1.46). Catalysed by dTDP-glucose 4,6-dehydratase: rfbB (AB3L03_04560).
3) dTDP-4-oxo-6-deoxy-D-glucose <=> dTDP-4-dehydro-beta-L-rhamnose (R06514, EC 5.1.3.13). Catalysed by dTDP-4-dehydrorhamnose 3,5-epimerase: rfbC (AB3L03_04565).
4) dTDP-4-dehydro-beta-L-rhamnose => dTDP-L-rhamnose. dTDP-L-rhamnose + NADP+ <=> dTDP-4-dehydro-beta-L-rhamnose + NADPH + H+ (R02777, EC 1.1.1.133). Catalysed by dTDP-4-dehydrorhamnose reductase: rfbD (AB3L03_04555).

ADP-LDmanHep biosynthesis, sedoheptulose-7P => ADP-LDmanHep (module M00064, partly present)
1) Sedoheptulose 7-phosphate => D-glycero-beta-D-manno-Heptose 7-phosphate. Reaction R05645.
2) D-glycero-beta-D-manno-Heptose 7-phosphate => D-glycero-beta-D-manno-Heptose 1,7-bisphosphate. ATP + D-glycero-beta-D-manno-Heptose 7-phosphate <=> ADP + D-glycero-beta-D-manno-Heptose 1,7-bisphosphate (R05646, EC 2.7.1.167). Catalysed by D-beta-D-heptose 7-phosphate kinase / D-beta-D-heptose 1-phosphate adenosyltransferase: rfaE1 (AB3L03_30345).
3) D-glycero-beta-D-manno-Heptose 1,7-bisphosphate => D-glycero-beta-D-manno-Heptose 1-phosphate. Reaction R05647.
4) D-glycero-beta-D-manno-Heptose 1-phosphate => ADP-D-glycero-beta-D-manno-heptose. ATP + D-glycero-beta-D-manno-Heptose 1-phosphate <=> Diphosphate + ADP-D-glycero-beta-D-manno-heptose (R05644, EC 2.7.7.70). Catalysed by D-beta-D-heptose 7-phosphate kinase / D-beta-D-heptose 1-phosphate adenosyltransferase: rfaE1.
5) ADP-D-glycero-beta-D-manno-heptose <=> ADP-L-glycero-beta-D-manno-heptose (R05176, EC 5.1.3.20). Catalysed by ADP-L-glycero-D-manno-heptose 6-epimerase: rfaD (AB3L03_30340).

CDP-Abe biosynthesis, Glc-1P => CDP-Abe (module M01030, partly present)
1) D-Glucose 1-phosphate <=> CDP-glucose. CTP + D-Glucose 1-phosphate <=> Diphosphate + CDP-glucose (R00956, EC 2.7.7.33). Catalysed by glucose-1-phosphate cytidylyltransferase: rfbF (AB3L03_29995).
2) CDP-glucose => CDP-4-dehydro-6-deoxy-D-glucose. CDP-glucose <=> CDP-4-dehydro-6-deoxy-D-glucose + H2O (R02426, EC 4.2.1.45). Catalysed by CDP-glucose 4,6-dehydratase: rfbG (AB3L03_30000).
3) CDP-4-dehydro-6-deoxy-D-glucose => CDP-4-dehydro-3,6-dideoxy-D-glucose. Reaction R03391 or R03392.
4) CDP-4-dehydro-3,6-dideoxy-D-glucose => CDP-abequose. Reaction R08711.

Further reactions
* D-Arabinose 5-phosphate => 3-Deoxy-D-manno-octulosonate 8-phosphate. 3-Deoxy-D-manno-octulosonate 8-phosphate + Orthophosphate <=> Phosphoenolpyruvate + D-Arabinose 5-phosphate + H2O (R03254, EC 2.5.1.55). Catalysed by 2-dehydro-3-deoxyphosphooctonate aldolase (KDO 8-P synthase): kdsA (AB3L03_36450).
* GDP-mannose => GDP-4-dehydro-6-deoxy-D-mannose. GDP-mannose <=> GDP-4-dehydro-6-deoxy-D-mannose + H2O (R00888, EC 4.2.1.47). Catalysed by GDPmannose 4,6-dehydratase: gmd (AB3L03_10110), gmd (AB3L03_11500).
* UDP-N-acetyl-alpha-D-glucosamine <=> UDP-N-acetyl-D-mannosamine (R00420, EC 5.1.3.14). Catalysed by UDP-N-acetylglucosamine 2-epimerase (non-hydrolysing): wecB (AB3L03_04510).
* D-Mannose 1-phosphate <=> GDP-mannose. GTP + D-Mannose 1-phosphate <=> Diphosphate + GDP-mannose (R00885, EC 2.7.7.13). Catalysed by mannose-1-phosphate guanylyltransferase / mannose-6-phosphate isomerase: AB3L03_09760.
* N-Acetyl-alpha-D-glucosamine 1-phosphate => UDP-N-acetyl-alpha-D-glucosamine. UTP + N-Acetyl-alpha-D-glucosamine 1-phosphate <=> Diphosphate + UDP-N-acetyl-alpha-D-glucosamine (R00416, EC 2.7.7.23). Catalysed by bifunctional UDP-N-acetylglucosamine pyrophosphorylase / glucosamine-1-phosphate N-acetyltransferase: glmU (AB3L03_37120).

Modules complete in this genome
* dTDP-L-Rha biosynthesis, Glc-1P => dTDP-L-Rha (M00793)
* UDP-ManNAcA biosynthesis, UDP-GlcNAc => UDP-ManNAcA (M01014)
